Pectin biosynthesis in Oryza punctata

Class: Glycan metabolism. Proteins placed by automatic annotation (unreviewed entries).

Other members. Genes: OPUNC01G29310 (A0A0E0JNH3), OPUNC02G15520 (A0A0E0K021), OPUNC02G29920 (A0A0E0K576), OPUNC03G07810 (A0A0E0KAE9), OPUNC03G15600 (A0A0E0KD99), OPUNC03G20160 (A0A0E0KF08), OPUNC04G24170 (A0A0E0KVQ8), OPUNC05G18390 (A0A0E0L3Z0), OPUNC06G24860 (A0A0E0LFK2), OPUNC06G25590 (A0A0E0LFW0), OPUNC07G25000 (A0A0E0LPV6), OPUNC08G09980 (A0A0E0LTT7), OPUNC08G17240 (A0A0E0LWE7), OPUNC09G12590 (A0A0E0M2K0), OPUNC09G15800 (A0A0E0M3S5), OPUNC09G15820 (A0A0E0M3S7), OPUNC10G06480 (A0A0E0M6X4), OPUNC11G01290 (A0A0E0MBW2), OPUNC11G15220 (A0A0E0MGS2), OPUNC12G01290 (A0A0E0MJ20), OPUNC12G15280 (A0A0E0MNZ6)
